L-leucine biosynthesis in Mesorhizobium sanjuanii

Class: Amino-acid biosynthesis. Proteins placed by automatic annotation (unreviewed entries).

Sub-pathway: L-leucine from 3-methyl-2-oxobutanoate
Step 1 of 4: 2-isopropylmalate synthase (EC 2.3.3.13). Genes: leuA (CN311_05670, A0A2A6FKB1)
  3-methyl-2-oxobutanoate + acetyl-CoA + H2O = (2S)-2-isopropylmalate + CoA + H(+) [RHEA:21524]
Step 2 of 4: 3-isopropylmalate dehydratase (EC 4.2.1.33). Genes: leuC (CN311_20970, A0A2A6FBD6), leuD (CN311_19225, A0A2A6FCA1)
  (2R,3S)-3-isopropylmalate = (2S)-2-isopropylmalate [RHEA:32287]
Step 3 of 4: 3-isopropylmalate dehydrogenase (EC 1.1.1.85). Genes: leuB (CN311_19185, A0A2A6FCZ1)
  (2R,3S)-3-isopropylmalate + NAD(+) = 4-methyl-2-oxopentanoate + CO2 + NADH [RHEA:32271]
Step 4 of 4: branched-chain-amino-acid transaminase (EC 2.6.1.42). Genes: ilvE (CN311_05170, A0A2A6FJN7)
  L-isoleucine + 2-oxoglutarate = (S)-3-methyl-2-oxopentanoate + L-glutamate [RHEA:24801]
  L-leucine + 2-oxoglutarate = 4-methyl-2-oxopentanoate + L-glutamate [RHEA:18321]
  L-valine + 2-oxoglutarate = 3-methyl-2-oxobutanoate + L-glutamate [RHEA:24813]
Step 4 of 4: branched-chain-amino-acid transaminase (EC 2.6.1.42). Genes: CN311_12700 (A0A2A6FFK2)
  L-valine + 2-oxoglutarate = 3-methyl-2-oxobutanoate + L-glutamate [RHEA:24813]
  L-leucine + 2-oxoglutarate = 4-methyl-2-oxopentanoate + L-glutamate [RHEA:18321]
  L-isoleucine + 2-oxoglutarate = (S)-3-methyl-2-oxopentanoate + L-glutamate [RHEA:24801]
